131111.13 (emmamglass/PATHGENN): Pyruvate metabolism
Organism: Schaalia turicensis
5 reactions and 7 genes.
The model file names no subsystems; reactions are grouped by the subsystem or pathway that their identifiers have in BiGG, VMH, KEGG or MetaCyc, so a group may be only a fragment of its pathway.
Identifiers like soo:FBF35_06890 are KEGG genes, often of other species, which seem to stand in for this genome's matching genes.

1. 'malic' enzyme (rxn37872_c), EC 1.1.1.38, 1.1.1.39
   NAD + L-Malate <=> NADH + CO2 + Pyruvate  (cytosol)
   Genes: soo:FBF35_06890

2. Ppdk (rxn20655_c), EC 2.7.9.1
   ATP + Phosphate + Pyruvate => PPi + AMP + Phosphoenolpyruvate + 2 H+  (cytosol)
   Genes: amy:ADJ76_06575

3. NTP:pyruvate O2-phosphotransferase (rxn01667_c), EC 2.7.1.40
   NTP + Pyruvate <=> NDP + Phosphoenolpyruvate + H+  (cytosol)
   Genes: soo:FBF35_05625

4. Pyruvate Formate Lyase (rxn34258_c), EC 2.3.1.54
   CoA + Pyruvate <=> Acetyl-CoA + Formate  (cytosol)
   Genes: amy:ADJ76_04245 or soo:FBF35_04080

5. Glyoxalase Ii (rxn33079_c), EC 3.1.2.6
   (R)-S-Lactoylglutathione + H2O <=> GSH + D-Lactate + H+  (cytosol)
   Genes: soo:FBF35_05765 or xho:A9255_20500